ADGRB1: predicted functional interactions
Reactome functional interaction network. Organism: Homo sapiens.

- ADGRB1 has a predicted functional interaction (classifier score) with DLG4 (0.91), ELMO1 (0.91).